Regulon: C.cajan_30491 targets
Species: Cajanus cajan
Database: PlantRegMap
Method: promoter scan with the factor's binding motif, no further support

Genes with the motif in their promoter (128):
C.cajan_01350, C.cajan_01453, C.cajan_01551, C.cajan_01691, C.cajan_02287, C.cajan_02288, C.cajan_03112, C.cajan_03428, C.cajan_03771, C.cajan_03922, C.cajan_03949, C.cajan_04482, C.cajan_04766, C.cajan_04995, C.cajan_05257, C.cajan_05271, C.cajan_05518, C.cajan_05555, C.cajan_06168, C.cajan_06948, C.cajan_07452, C.cajan_07729, C.cajan_08833, C.cajan_08994, C.cajan_09633,
C.cajan_09694, C.cajan_09775, C.cajan_10271, C.cajan_10938, C.cajan_11311, C.cajan_11543, C.cajan_12109, C.cajan_12815, C.cajan_13232, C.cajan_13845, C.cajan_14607, C.cajan_15032, C.cajan_15638, C.cajan_15655, C.cajan_15764, C.cajan_16441, C.cajan_16815, C.cajan_16979, C.cajan_17925, C.cajan_18211, C.cajan_18291, C.cajan_18390, C.cajan_18401, C.cajan_18450, C.cajan_18926,
C.cajan_19149, C.cajan_19207, C.cajan_19529, C.cajan_19628, C.cajan_19751, C.cajan_19780, C.cajan_20596, C.cajan_21088, C.cajan_21125, C.cajan_21301, C.cajan_21633, C.cajan_23044, C.cajan_23668, C.cajan_23972, C.cajan_23976, C.cajan_24482, C.cajan_24983, C.cajan_25081, C.cajan_25484, C.cajan_25563, C.cajan_25770, C.cajan_25779, C.cajan_25781, C.cajan_25843, C.cajan_26258,
C.cajan_26498, C.cajan_27148, C.cajan_27236, C.cajan_27819, C.cajan_28545, C.cajan_29817, C.cajan_29916, C.cajan_30645, C.cajan_30714, C.cajan_31111, C.cajan_31112, C.cajan_32229, C.cajan_32283, C.cajan_32323, C.cajan_32922, C.cajan_33022, C.cajan_34162, C.cajan_34232, C.cajan_34540, C.cajan_34779, C.cajan_34989, C.cajan_35000, C.cajan_35195, C.cajan_36427, C.cajan_36768,
C.cajan_36789, C.cajan_36848, C.cajan_37479, C.cajan_37638, C.cajan_37981, C.cajan_38424, C.cajan_39630, C.cajan_39831, C.cajan_40122, C.cajan_40137, C.cajan_40501, C.cajan_40600, C.cajan_40726, C.cajan_40748, C.cajan_41087, C.cajan_41803, C.cajan_42728, C.cajan_43703, C.cajan_43960, C.cajan_44603, C.cajan_44816, C.cajan_45542, C.cajan_46155, C.cajan_46748, C.cajan_47282,
C.cajan_47299, C.cajan_47547, C.cajan_48250
